Organism: Marinobacter nitratireducens. Proteins placed by automatic annotation (unreviewed entries).

Sub-pathway: CMP-3-deoxy-D-manno-octulosonate from 3-deoxy-D-manno-octulosonate and CTP
Step 1 of 1: 3-deoxy-manno-octulosonate cytidylyltransferase (EC 2.7.7.38). Genes: kdsB (D777_00796, A0A072N4J5)
  3-deoxy-alpha-D-manno-oct-2-ulosonate + CTP = CMP-3-deoxy-beta-D-manno-octulosonate + diphosphate [RHEA:23448]

Pathway: CMP-3-deoxy-D-manno-octulosonate biosynthesis (nucleotide-sugar biosynthesis) in Marinobacter nitratireducens.
